# Bacterial secretion system - Streptomyces koelreuteriae
KEGG pathway skg03070
Organism: Streptomyces koelreuteriae (Prokaryotes > Bacteria > Actinomycetota > Streptomyces)
Genes are placed on KEGG's reference pathway by orthology. The organism may not use every step.
Class: Environmental Information Processing > Membrane transport

Genes:
- secD (KJK29_31830): protein translocase subunit SecD [K03072]
- secF (KJK29_31835): protein translocase subunit SecF [K03074]
- secE (KJK29_14370): preprotein translocase subunit SecE [K03073]
- secG (KJK29_29375): preprotein translocase subunit SecG [K03075]
- secY (KJK29_14100): preprotein translocase subunit SecY [K03076]
- yajC (KJK29_31825): preprotein translocase subunit YajC [K03210]
- yidC (KJK29_18735): membrane protein insertase YidC [K03217]
- KJK29_23735: membrane protein insertase YidC [K03217]
- secA (KJK29_23015): preprotein translocase subunit SecA [K03070; EC 7.4.2.8]
- ftsY (KJK29_09655): signal recognition particle-docking protein FtsY [K03110]
- ffh (KJK29_09625): signal recognition particle protein [K03106; EC 3.6.5.4]
- tatA (KJK29_07085): Sec-independent protein translocase subunit TatA [K03116]
- tatA (KJK29_31165): Sec-independent protein translocase subunit TatA [K03116]
- KJK29_35575: twin-arginine translocase TatA/TatE family subunit [K03116]
- KJK29_11880: Sec-independent protein translocase subunit TatB [K03117]
- tatC (KJK29_31170): twin-arginine translocase subunit TatC [K03118]
